Organism: Jaapia argillacea MUCL 33604. Proteins placed by automatic annotation (unreviewed entries).

Sub-pathway: (S)-3-hydroxy-3-methylglutaryl-CoA from 3-isovaleryl-CoA
Step 2 of 3: methylcrotonoyl-CoA carboxylase (EC 6.4.1.4). Genes: JAAARDRAFT_35355 (A0A067PUX3)
  3-methylbut-2-enoyl-CoA + hydrogencarbonate + ATP = 3-methyl-(2E)-glutaconyl-CoA + ADP + phosphate + H(+) [RHEA:13589]

Pathway: L-leucine degradation (amino-acid degradation) in Jaapia argillacea MUCL 33604.
